One subsystem of Path2Models BMID000000142031, a genome-scale metabolic model of Mycobacterium canettii (strain CIPT 140010059): 8 reactions and 25 genes.
The model assigns no subsystems; reactions are grouped by the KEGG pathway of their KEGG reaction, so a group may be only a fragment of its pathway. Arrows are two-way because the pipeline did not curate directions.

reaction | equation | compartment | EC | gene rule | PMID
limonene 1,2-monooxygenase | H2O + (4R)-limonene 1beta,2beta-epoxide + NAD(+) <=> H(+) + NADH(2-) + dioxygen + (4R)-limonene | intracellular | 1.14.13.107 | MCAN_RS19055 [MCAN_36301] | -
limonene,NADPH:oxygen oxidoreductase | H2O + (4R)-limonene 1beta,2beta-epoxide + NADP(+) <=> H(+) + dioxygen + NADPH + (4R)-limonene | intracellular | 1.14.13.107 | MCAN_RS19055 [MCAN_36301] | -
(S)-limonene,NADH:oxygen oxidoreductase | H2O + a (4S)-1,2-epoxymenth-8-ene + NAD(+) <=> H(+) + NADH(2-) + dioxygen + (4S)-limonene | intracellular | 1.14.13.107 | MCAN_RS19055 [MCAN_36301] | -
(S)-limonene,NADPH:oxygen oxidoreductase | H2O + NADP(+) + a (4S)-1,2-epoxymenth-8-ene <=> H(+) + dioxygen + NADPH + (4S)-limonene | intracellular | 1.14.13.107 | MCAN_RS19055 [MCAN_36301] | -
limonene-1,2-epoxide hydrolase | H2O + (4R)-limonene 1beta,2beta-epoxide <=> (1S,2S,4R)-limonene-1,2-diol | intracellular | 3.3.2.8 | ephG [MCAN_27671] | -
trans-2-Methyl-5-isopropylhexa-2,5-dienoyl-CoA hydro-lyase | 3-Hydroxy-2,6-dimethyl-5-methylene-heptanoyl-CoA <=> trans-2-Methyl-5-isopropylhexa-2,5-dienoyl-CoA + H2O | intracellular | 4.2.1.17 | MCAN_RS01205 [MCAN_02281] or MCAN_RS02360 [MCAN_04541] or MCAN_RS03260 [MCAN_06291] or MCAN_RS03495 [MCAN_06731] or MCAN_RS03505 [MCAN_06751] or fadB [MCAN_08621] or MCAN_RS04725 [MCAN_09051] or MCAN_RS05105 [MCAN_09751] or MCAN_RS05685 [MCAN_10761] or MCAN_RS05690 [MCAN_10771] or MCAN_RS06085 [MCAN_11531] or MCAN_RS06090 [MCAN_11541] or MCAN_RS07835 [MCAN_14881] or MCAN_RS10175 [MCAN_19521] or MCAN_RS13245 [MCAN_25231] or MCAN_RS14215 [MCAN_27051] or MCAN_RS15000 [MCAN_28531] or MCAN_RS16115 [MCAN_30641] or MCAN_RS17885 [MCAN_33991] or MCAN_34001 or MCAN_RS18520 [MCAN_35271] or echA20 [MCAN_35611] or MCAN_RS19945 [MCAN_37941] | -
cis-2-Methyl-5-isopropylhexa-2,5-dienoyl-CoA hydro-lyase | 3-Hydroxy-2,6-dimethyl-5-methylene-heptanoyl-CoA <=> cis-2-Methyl-5-isopropylhexa-2,5-dienoyl-CoA + H2O | intracellular | 4.2.1.17 | MCAN_RS01205 [MCAN_02281] or MCAN_RS02360 [MCAN_04541] or MCAN_RS03260 [MCAN_06291] or MCAN_RS03495 [MCAN_06731] or MCAN_RS03505 [MCAN_06751] or fadB [MCAN_08621] or MCAN_RS04725 [MCAN_09051] or MCAN_RS05105 [MCAN_09751] or MCAN_RS05685 [MCAN_10761] or MCAN_RS05690 [MCAN_10771] or MCAN_RS06085 [MCAN_11531] or MCAN_RS06090 [MCAN_11541] or MCAN_RS07835 [MCAN_14881] or MCAN_RS10175 [MCAN_19521] or MCAN_RS13245 [MCAN_25231] or MCAN_RS14215 [MCAN_27051] or MCAN_RS15000 [MCAN_28531] or MCAN_RS16115 [MCAN_30641] or MCAN_RS17885 [MCAN_33991] or MCAN_34001 or MCAN_RS18520 [MCAN_35271] or echA20 [MCAN_35611] or MCAN_RS19945 [MCAN_37941] | -
limonene-1,2-epoxide hydrolase | H2O + a (4S)-1,2-epoxymenth-8-ene <=> (1R,2R,4S)-limonene-1,2-diol | intracellular | 3.3.2.8 | ephG [MCAN_27671] | -

Genes: MCAN_RS19055, ephG, MCAN_RS01205, MCAN_RS02360, MCAN_RS03260, MCAN_RS03495, MCAN_RS03505, fadB, MCAN_RS04725, MCAN_RS05105, MCAN_RS05685, MCAN_RS05690, MCAN_RS06085, MCAN_RS06090, MCAN_RS07835, MCAN_RS10175, MCAN_RS13245, MCAN_RS14215, MCAN_RS15000, MCAN_RS16115, MCAN_RS17885, MCAN_34001, MCAN_RS18520, echA20, MCAN_RS19945

Subsystem: Limonene and pinene degradation